Target: Irx2
Organism: Rattus norvegicus (translated from human by orthology)
Identifier: D3ZGA0

Regulation collected from pathway and interaction resources:
- Mapk1 activates Irx2 [SIGNOR, iPTMnet; PMID 15133517]
- Mapk3 (Mitogen-activated protein kinase 3) activates Irx2 [PhosphoPoint, SIGNOR, iPTMnet; PMID 15133517]